Organism: Pseudomonas kribbensis. Proteins placed by automatic annotation (unreviewed entries).

Member: tRNA (guanine(46)-N(7))-methyltransferase (EC 2.1.1.33). Genes: trmB (DLD99_27135, A0A345RXI0)
  guanosine(46) in tRNA + S-adenosyl-L-methionine = N(7)-methylguanosine(46) in tRNA + S-adenosyl-L-homocysteine [RHEA:42708]

Pathway: N(7)-methylguanine-tRNA biosynthesis (trna modification) in Pseudomonas kribbensis.
